A KEGG organism pathway
Organism: Eptesicus fuscus (big brown bat) (Eukaryotes > Animals > Mammals > Chiroptera)
Projected from a reference pathway through KEGG orthologs, so not all of it need apply to this organism.

## Reaction sequence 1 (genes listed for only part of it)
Step 1: Heparan sulfate <=> (GlcA)2 (GlcN)1 (GlcNAc)1 (LIdoA)1 (S)4. Heparan sulfate + H2O <=> Heparan sulfate + G13034 (R07811, EC 3.2.1.166, 3.2.1.-). Catalysed by heparanase: HPSE (103287993); heparanase 2: HPSE2 (103288461).
Step 2: (GlcA)2 (GlcN)1 (GlcNAc)1 (LIdoA)1 (S)4 => (GlcA)2 (GlcN)1 (GlcNAc)1 (LIdoA)1 (S)3. G13034 + H2O <=> G13035 + Sulfate (R07812, EC 3.1.6.13). Catalysed by iduronate 2-sulfatase: IDS (103301702).
Step 3: (GlcA)2 (GlcN)1 (GlcNAc)1 (LIdoA)1 (S)3 => (GlcA)2 (GlcN)1 (GlcNAc)1 (S)3. G13035 + H2O <=> G13036 + L-Iduronic acid (R07813, EC 3.2.1.76). Catalysed by L-iduronidase: IDUA (103294585).
Step 4: (GlcA)2 (GlcN)1 (GlcNAc)1 (S)3 => (GlcA)2 (GlcN)1 (GlcNAc)1 (S)2. G13036 + H2O <=> G13037 + Sulfate (R07814, EC 3.10.1.1). Catalysed by N-sulfoglucosamine sulfohydrolase: SGSH (103298369).
Step 5: (GlcA)2 (GlcN)1 (GlcNAc)1 (S)2 => (GlcA)2 (GlcNAc)2 (S)2. Acetyl-CoA + G13037 <=> CoA + G13038 (R07815, EC 2.3.1.78). Catalysed by heparan-alpha-glucosaminide N-acetyltransferase: HGSNAT (103288295).
Step 6: (GlcA)2 (GlcNAc)2 (S)2 => (GlcA)2 (GlcNAc)1 (S)2. G13038 + H2O <=> G13039 + N-Acetyl-D-glucosamine (R07816, EC 3.2.1.50). Catalysed by alpha-N-acetylglucosaminidase: NAGLU (103293090).
Step 7: (GlcA)2 (GlcNAc)1 (S)2 => (GlcA)2 (GlcNAc)1 (S)1. Reaction R07817. No gene is listed for this step.
Step 8: (GlcA)2 (GlcNAc)1 (S)1 => (GlcA)1 (GlcNAc)1 (S)1. G13040 + H2O <=> G09660 + D-Glucuronate (R07818, EC 3.2.1.31). Catalysed by beta-glucuronidase: GUSB (103286271).
Step 9: (GlcA)1 (GlcNAc)1 (S)1 => (GlcA)1 (GlcNAc)1. G09660 + H2O <=> G02632 + Sulfate (R07819, EC 3.1.6.14). Catalysed by N-acetylglucosamine-6-sulfatase: GNS (103292499).

## Reaction sequence 2 (genes listed for only part of it)
Step 1: Keratan sulfate => (Gal)2 (GlcNAc)2 (S)3. Reaction R07805. No gene is listed for this step.
Step 2: (Gal)2 (GlcNAc)2 (S)3 => (Gal)2 (GlcNAc)2 (S)2. G01945 + H2O <=> G01977 + Sulfate (R07806, EC 3.1.6.4). Catalysed by N-acetylgalactosamine-6-sulfatase: GALNS (103284456).
Step 3: (Gal)2 (GlcNAc)2 (S)2 => (Gal)1 (GlcNAc)2 (S)2. G01977 + H2O <=> G13073 + D-Galactose (R07807, EC 3.2.1.23). Catalysed by beta-galactosidase: GLB1 (103300020).
Step 4: (Gal)1 (GlcNAc)2 (S)2 => (Gal)1 (GlcNAc)2 (S)1. G13073 + H2O <=> G13074 + Sulfate (R07808, EC 3.1.6.14). Catalysed by N-acetylglucosamine-6-sulfatase: GNS.
Step 5: (Gal)1 (GlcNAc)2 (S)1 => (Gal)1 (GlcNAc)1 (S)1. G13074 + H2O <=> G01391 + N-Acetyl-D-glucosamine (R07809, EC 3.2.1.52). Catalysed by hexosaminidase: HEXA (103294957), HEXB (103305336).
  Alternative to steps 4-5: (Gal)1 (GlcNAc)2 (S)2 => (Gal)1 (GlcNAc)1 (S)1. G13073 + H2O <=> G01391 + N-Acetyl-D-glucosamine 6-sulfate (R07810, EC 3.2.1.52). Catalysed by hexosaminidase: HEXA, HEXB.

## Reaction sequence 3 (genes listed for only part of it)
Step 1: Dermatan sulfate => (GalNAc)2 (GlcA)1 (LIdoA)1 (S)3. Reaction R07820. No gene is listed for this step.
Step 2: (GalNAc)2 (GlcA)1 (LIdoA)1 (S)3 => (GalNAc)2 (GlcA)1 (LIdoA)1 (S)2. G13041 + H2O <=> G13042 + Sulfate (R07821, EC 3.1.6.13). Catalysed by iduronate 2-sulfatase: IDS.
Step 3: (GalNAc)2 (GlcA)1 (LIdoA)1 (S)2 => (GalNAc)2 (GlcA)1 (S)2. G13042 + H2O <=> G12336 + L-Iduronic acid (R07822, EC 3.2.1.76). Catalysed by L-iduronidase: IDUA.
Step 4: (GalNAc)2 (GlcA)1 (S)2 => (GalNAc)2 (GlcA)1 (S)1. G12336 + H2O <=> G13043 + Sulfate (R07823, EC 3.1.6.12). Catalysed by arylsulfatase B: ARSB (103305219).
Step 5: (GalNAc)2 (GlcA)1 (S)1 => DWA-2. G13043 + H2O <=> DWA-2 + N-Acetylgalactosamine (R07824, EC 3.2.1.35). Catalysed by hyaluronoglucosaminidase: 103297372, HYAL2 (103298614), 103300557, HYAL4 (103304836), 129151440.

## Further reactions
  (GalNAc)2 (GlcA)1 (S)2 => DWA-2. G12336 + H2O <=> DWA-2 + N-Acetylgalactosamine 4-sulfate (R07825, EC 3.2.1.35). Catalysed by hyaluronoglucosaminidase: 103297372, HYAL2, 103300557, HYAL4, 129151440.
  Hyaluronic acid => (GlcA)2 (GlcNAc)2. Hyaluronic acid + H2O <=> Hyaluronic acid + G00526 (R10905, EC 3.2.1.35). Catalysed by hyaluronoglucosaminidase: 103297372, HYAL2, 103300557, HYAL4, 129151440.
  (GlcA)2 (GlcNAc)2 => (GlcA)1 (GlcNAc)2. G00526 + H2O <=> G00711 + D-Glucuronate (R10830, EC 3.2.1.31). Catalysed by beta-glucuronidase: GUSB.

The pathway described above: Glycosaminoglycan degradation - Eptesicus fuscus (big brown bat)
KEGG pathway efus00531
Class: Metabolism > Glycan biosynthesis and metabolism

## Modules complete in this genome
  Dermatan sulfate degradation (M00076)
  Chondroitin sulfate degradation (M00077)
  Heparan sulfate degradation (M00078)
  Keratan sulfate degradation (M00079)
